DTTP biosynthesis in Corallococcus macrosporus DSM 14697

Class: Pyrimidine metabolism. Proteins placed by automatic annotation (unreviewed entries).

Member: thymidylate synthase (EC 2.1.1.45). Genes: thyA (MYMAC_005730, A0A250K1Y6)
  dUMP + (6R)-5,10-methylene-5,6,7,8-tetrahydrofolate = 7,8-dihydrofolate + dTMP [RHEA:12104]
